Nicotinate and nicotinamide metabolism in Flavobacterium frigidarium
Subsystem of Flavobacterium_frigidarium_S25_bc21_testmultiplegenomes (TheMEMOLab/SalmonMicrobialGenomeAtlas_SMGA), a genome-scale metabolic model of Flavobacterium frigidarium. It holds 10 reactions and 11 genes.
The model file names no subsystems; reactions are grouped by the subsystem or pathway that their identifiers have in BiGG, VMH, KEGG or MetaCyc, so a group may be only a fragment of its pathway.

reaction | equation | compartment | EC | gene rule | PMID
ATP NAD plus 2 phosphotransferase | ATP + NAD+ <=> H+ + ADP + NADP+ | cytosol | 2.7.1.23 | Flavobacterium_frigidarium_S25_bc21__testmultiplegenomes.RAST.CDS.2184 | -
ATP nicotinamide nucleotide adenylyltransferase | ATP + NMN => Diphosphate + NAD+ | cytosol | 2.7.7.1, 2.7.7.18 | Flavobacterium_frigidarium_S25_bc21__testmultiplegenomes.RAST.CDS.1820 | -
Nicotinamide D ribonucleotide amidohydrolase | H2O + NMN <=> Ammonium + Nicotinate D-ribonucleotide | cytosol | 3.5.1.42 | Flavobacterium_frigidarium_S25_bc21__testmultiplegenomes.RAST.CDS.2602 | -
ATP nicotinamide nucleotide adenylyltransferase | ATP + Nicotinate D-ribonucleotide <=> Diphosphate + Deamino-NAD+ | cytosol | 2.7.7.1, 2.7.7.18 | Flavobacterium_frigidarium_S25_bc21__testmultiplegenomes.RAST.CDS.1820 | -
deamido NAD plus ammonia ligase AMP forming | ATP + Ammonium + Deamino-NAD+ => 2 H+ + Diphosphate + AMP + NAD+ | cytosol | 6.3.1.5, 6.3.5.1 | Flavobacterium_frigidarium_S25_bc21__testmultiplegenomes.RAST.CDS.2280 | -
Nicotinate D ribonucleotide phosphohydrolase | H2O + Nicotinate D-ribonucleotide => Phosphate + Nicotinate D-ribonucleoside | cytosol | 3.1.3.5 | Flavobacterium_frigidarium_S25_bc21__testmultiplegenomes.RAST.CDS.1275 or (Flavobacterium_frigidarium_S25_bc21__testmultiplegenomes.RAST.CDS.2869 or Flavobacterium_frigidarium_S25_bc21__testmultiplegenomes.RAST.CDS.2870) or Flavobacterium_frigidarium_S25_bc21__testmultiplegenomes.RAST.CDS.1431 | -
Nicotinate D ribonucleoside orthophosphate ribosyltransferase | Phosphate + Nicotinate D-ribonucleoside <=> H+ + Alpha-D-Ribose 1-phosphate + Nicotinate | cytosol | 2.4.2.1 | Flavobacterium_frigidarium_S25_bc21__testmultiplegenomes.RAST.CDS.986 or Flavobacterium_frigidarium_S25_bc21__testmultiplegenomes.RAST.CDS.3291 | -
N Ribosylnicotinamide orthophosphate ribosyltransferase | Phosphate + N Ribosylnicotinamide <=> H+ + Alpha-D-Ribose 1-phosphate + Nicotinamide | cytosol | 2.4.2.1 | Flavobacterium_frigidarium_S25_bc21__testmultiplegenomes.RAST.CDS.986 or Flavobacterium_frigidarium_S25_bc21__testmultiplegenomes.RAST.CDS.3291 | -
Nicotinamide ribonucleotide phosphohydrolase | H2O + NMN => Phosphate + N Ribosylnicotinamide | cytosol | 3.1.3.5 | (Flavobacterium_frigidarium_S25_bc21__testmultiplegenomes.RAST.CDS.2870 or Flavobacterium_frigidarium_S25_bc21__testmultiplegenomes.RAST.CDS.2869) or Flavobacterium_frigidarium_S25_bc21__testmultiplegenomes.RAST.CDS.1275 | -
Nicotinate nucleotide pyrophosphate phosphoribosyltransferase carboxylating | H+ + 5-Phospho-alpha-D-ribose 1-diphosphate + Quinolinate => Diphosphate + CO2 + Nicotinate D-ribonucleotide | cytosol | 2.4.2.19 | Flavobacterium_frigidarium_S25_bc21__testmultiplegenomes.RAST.CDS.2857 | -